Organism: Arabidopsis thaliana. Proteins placed by automatic annotation (unreviewed entries).

Member: cytochrome-c oxidase (EC 7.1.1.9). Genes: coxI (Q31705)
  4 Fe(II)-[cytochrome c] + O2 + 8 H(+)(in) = 4 Fe(III)-[cytochrome c] + 2 H2O + 4 H(+)(out) [RHEA:11436]

Pathway: oxidative phosphorylation (energy metabolism) in Arabidopsis thaliana.
